GDP-mannose biosynthesis

Organism: Marchantia polymorpha
Source: MpolymorphaCyc enzyme list, placed on PMN pathways by enzyme name (computationally predicted pathway/genome database)

Reactions in order:
1. α-D-glucose 6-phosphate <=> β-D-fructofuranose 6-phosphate (EC 5.3.1.9; PGLUCISOM-RXN)
   enzyme: glucose-6-phosphate isomerase, encoded by Mapoly0034s0044, Mapoly0057s0092
2. β-D-fructofuranose 6-phosphate <=> D-mannopyranose 6-phosphate (EC 5.3.1.8; MANNPISOM-RXN)
   enzyme: mannose-6-phosphate isomerase, encoded by Mapoly0082s0088
3. D-mannopyranose 6-phosphate => α-D-mannose 1-phosphate (EC 5.4.2.8; PHOSMANMUT-RXN)
   enzyme: phosphomannomutase, encoded by Mapoly0004s0121, Mapoly0011s0106
4. H+ + α-D-mannose 1-phosphate + GTP => GDP-α-D-mannose + diphosphate (EC 2.7.7.13; 2.7.7.13-RXN)
   enzyme: mannose-1-phosphate guanylyltransferase, encoded by Mapoly0163s0013, Mapoly0034s0043

Genes (7): Mapoly0034s0044, Mapoly0057s0092, Mapoly0082s0088, Mapoly0004s0121, Mapoly0011s0106, Mapoly0163s0013, Mapoly0034s0043

Identifier: PWY-5659
Pathway class: GDP-sugar Biosynthesis
Linked pathways: GDP-α-D-mannose -> GDP-L-fucose biosynthesis I (from GDP-D-mannose)
Evidence in the reference record: experimental

Summary (from the reference record of this pathway):
General Information: Most of the carbon fixed by higher plants is used in the the synthesis of the cell wall. In addition, smaller amounts are also incorporated into a variety of glycosylated molecules, such as glycoproteins, proteoglycans and glycolipids. The enzymes involved in the synthesis of these molecules are known as glycosyltransferases, which utilize nucleoside 5'-diphospho-sugars (also known as or NTP-sugars, sugar nucleotides or nucleotide sugars) as donor substrates. Two of the major points of synthesis of NTP-sugars are the synthesis of UDP-D-glucose and GDP-α-D-mannose, from which most other NTP-sugars are derived. GDP-α-D-mannose is synthesized from α-D-mannose 1-phosphate and GTP by a GDP-mannose pyrophosphorylase. GDP-mannose is a precursor for a number of other GDP-sugars including GDP-L-fucose and GDP-β-L-galactose, the latter being involved in ascorbic acid (vitamin C) biosynthesis (see L-ascorbate biosynthesis I (L-galactose pathway)). Furthermore, GDP-mannose is important for the addition of mannose residues to cell wall molecules [PMID 11226227], as well as a precursor of GDP-fucose (see GDP-L-fucose biosynthesis I (from GDP-D-mannose)), which is used to add fucose residues [PMID 10373113, 11226227].
